Organism: Pelecanus crispus. Proteins placed by automatic annotation (unreviewed entries).

Sub-pathway: UMP from uridine
Step 1 of 1: uridine/cytidine kinase (EC 2.7.1.48). Genes: N334_03252 (A0A091SXC3)
  uridine + ATP = UMP + ADP + H(+) [RHEA:16825]
  cytidine + ATP = CMP + ADP + H(+) [RHEA:24674]

Sub-pathway: uracil from uridine (phosphorylase route)
Step 1 of 1: uridine phosphorylase (EC 2.4.2.3); pyrimidine-nucleoside phosphorylase (EC 2.4.2.2). Genes: N334_02760 (A0A091TPR9)
  uridine + phosphate = alpha-D-ribose 1-phosphate + uracil [RHEA:24388]

Pathway: UMP biosynthesis via salvage pathway (pyrimidine metabolism) in Pelecanus crispus.
